Glycosylphosphatidylinositol-anchor biosynthesis in Streptomyces turgidiscabies Car8

Class: Glycolipid biosynthesis. Proteins placed by automatic annotation (unreviewed entries).

Other members. Genes: STRTUCAR8_02577 (L7EVS5)
